N-acetylneuraminate degradation in Pengzhenrongella sicca

Class: Amino-sugar metabolism. Proteins placed by automatic annotation (unreviewed entries).

Sub-pathway: D-fructose 6-phosphate from N-acetylneuraminate
Step 5 of 5: glucosamine-6-phosphate deaminase (EC 3.5.99.6). Genes: nagB (J4E96_05255, A0A8A4ZG78)
  alpha-D-glucosamine 6-phosphate + H2O = beta-D-fructose 6-phosphate + NH4(+) [RHEA:12172]
